MapMan bin: Vesicle trafficking > exocytic trafficking > exocytosis regulation > Exocyst-associated SCD complex > component SCD2
Species: Lotus japonicus
Database: MapMan bin assignment (PLAZA 5.0)
Identifier: 22.5.2.1.2
Parent bin: Vesicle trafficking > exocytic trafficking > exocytosis regulation > Exocyst-associated SCD complex

Genes assigned to this bin (4):
- Lj1g0002101
- Lj1g0020443
- Lj4g0006726
- LjContig00470g0006858
